# Hypertrophic cardiomyopathy - Lagenorhynchus albirostris (white-beaked dolphin)
KEGG pathway lalb05410
Organism: Lagenorhynchus albirostris (white-beaked dolphin) (Eukaryotes > Animals > Mammals > Artiodactyla)
Projected from a reference pathway through KEGG orthologs, so not all of it need apply to this organism.
Class: Human Diseases > Cardiovascular disease

## Interactions and regulation (reference wiring, genes placed by orthology)
- Key: -> activation, -| inhibition, => induced expression, =| repressed expression, --- binding, -+- dissociation, ..> indirect effect, -/- lost interaction, ... state change.
- LAMA2/LAMA1 --- DAG1
- DAG1 --- DAG1
- ITGB1 group (ITGB1, ITGB3, ITGB4, ITGB5, ITGB6, ITGB7, ITGB8) --- ACTB/ACTG1
- SSPN --- the complex of SGCD + SGCG/SGCZ + SGCB + SGCA/SGCE
- DTNA --- the complex of SNTA1/SNTB1/SNTB2 + NOS1
- CAV3 --- NOS1
- TNNC1 --- TNNI3; TNNT2
- TNNT2 --- TNNI3; TPM2 group (TPM2, TPM3, TPM4, 132521635 [TPM1])
- TNNI3 --- ACTC1
- ACTC1 --- TPM2 group

## Genes
- ACE (132510692): peptidyl-dipeptidase A [K01283; EC 3.4.15.1]
- 132511931: peptidyl-dipeptidase A [K01283; EC 3.4.15.1]
- TNF (132528203): tumor necrosis factor superfamily, member 2 [K03156]
- CACNA1C (132528583): voltage-dependent calcium channel L type alpha-1C [K04850]
- CACNA1D (132526913): voltage-dependent calcium channel L type alpha-1D [K04851]
- CACNA1F (132512871): voltage-dependent calcium channel L type alpha-1F [K04853]
- CACNA1S (132507290): voltage-dependent calcium channel L type alpha-1S [K04857]
- CACNA2D1 (132524786): voltage-dependent calcium channel alpha-2/delta-1 [K04858]
- CACNA2D2 (132526978): voltage-dependent calcium channel alpha-2/delta-2 [K04859]
- CACNA2D3 (132527995): voltage-dependent calcium channel alpha-2/delta-3 [K04860]
- CACNA2D4 (132530029): voltage-dependent calcium channel alpha-2/delta-4 [K04861]
- CACNB1 (132511588): voltage-dependent calcium channel beta-1 [K04862]
- CACNB2 (132527366): voltage-dependent calcium channel beta-2 [K04863]
- CACNG1 (132511080): voltage-dependent calcium channel gamma-1 [K04866]
- CACNG2 (132529004): voltage-dependent calcium channel gamma-2 [K04867]
- CACNG3 (132505633): voltage-dependent calcium channel gamma-3 [K04868]
- CACNG4 (132511855): voltage-dependent calcium channel gamma-4 [K04869]
- CACNG5 (132511307): voltage-dependent calcium channel gamma-5 [K04870]
- CACNG6 (132509802): voltage-dependent calcium channel gamma-6 [K04871]
- CACNG7 (132509812): voltage-dependent calcium channel gamma-7 [K04872]
- CACNG8 (132509791): voltage-dependent calcium channel gamma-8 [K04873]
- RYR2 (132507488): ryanodine receptor 2 [K04962]
- IL6 (132524295): interleukin 6 [K05405]
- IGF1 (132528728): insulin-like growth factor 1 [K05459]
- LAMA2 (132530455): laminin, alpha 1/2 [K05637]
- LAMA1 (132532206): laminin, alpha 1/2 [K05637]
- ACTB (132505602): actin beta/gamma 1 [K05692]
- ACTG1 (132511548): actin beta/gamma 1 [K05692]
- ITGB1 (132526779): integrin beta 1 [K05719]
- SLC8A2 (132509980): solute carrier family 8 (sodium/calcium exchanger) [K05849]
- SLC8A3 (132514838): solute carrier family 8 (sodium/calcium exchanger) [K05849]
- SLC8A1 (132531187): solute carrier family 8 (sodium/calcium exchanger) [K05849]
- ATP2A1 (132505891): P-type Ca2+ transporter type 2A [K05853; EC 7.2.2.10]
- ATP2A3 (132511008): P-type Ca2+ transporter type 2A [K05853; EC 7.2.2.10]
- ATP2A2 (132532301): P-type Ca2+ transporter type 2A [K05853; EC 7.2.2.10]
- TNNC1 (132526940): troponin C, slow skeletal and cardiac muscles [K05865]
- DAG1 (132527012): dystroglycan 1 [K06265]
- ITGA2B (132511329): (RefSeq) integrin alpha-IIb [K06476]
- ITGA1 (132516806): integrin alpha 1 [K06480]
- ITGA2 (132516809): integrin alpha 2 [K06481]
- ITGA3 (132512085): integrin alpha 3 [K06482]
- ITGA4 (132521736): integrin alpha 4 [K06483]
- ITGA5 (132529468): integrin alpha 5 [K06484]
- ITGA6 (132522296): integrin alpha 6 [K06485]
- ITGAV (132522241): integrin alpha V [K06487]
- ITGB3 (132511544): integrin beta 3 [K06493]
- ITGB4 (132510782): integrin beta 4 [K06525]
- ITGA7 (132529458): integrin alpha 7 [K06583]
- ITGA8 (132527197): integrin alpha 8 [K06584]
- ITGA9 (132527872): integrin alpha 9 [K06585]
- ITGA10 (132514438): integrin alpha 10 [K06586]
- ITGA11 (132531750): integrin alpha 11 [K06587]
- ITGB5 (132521138): integrin beta 5 [K06588]
- ITGB6 (132522350): integrin beta 6 [K06589]
- ITGB7 (132529518): integrin beta 7 [K06590]
- ITGB8 (132524291): integrin beta 8 [K06591]
- PRKAA2 (132514743): 5'-AMP-activated protein kinase, catalytic alpha subunit [K07198; EC 2.7.11.31]
- PRKAA1 (132518866): 5'-AMP-activated protein kinase, catalytic alpha subunit [K07198; EC 2.7.11.31]
- PRKAB1 (132504320): 5'-AMP-activated protein kinase, regulatory beta subunit [K07199]
- PRKAB2 (132514454): 5'-AMP-activated protein kinase, regulatory beta subunit [K07199]
- PRKAG3 (132522089): 5'-AMP-activated protein kinase, regulatory gamma subunit [K07200]
- PRKAG2 (132524442): 5'-AMP-activated protein kinase, regulatory gamma subunit [K07200]
- PRKAG1 (132529613): 5'-AMP-activated protein kinase, regulatory gamma subunit [K07200]
- DES (132522076): desmin [K07610]
- TPM3 (132513479): tropomyosin 3 [K09290]
- AGT (132507062): angiotensinogen [K09821]
- MYL2 (132503975): myosin regulatory light chain 2 [K10351]
- 132521635: tropomyosin 1 [K10373]
- TPM2 (132523545): tropomyosin 2 [K10374]
- TPM4 (132517419): tropomyosin 4 [K10375]
- TNNI3 (132509821): troponin I, cardiac muscle [K12044]
- TNNT2 (132507241): troponin T, cardiac muscle [K12045]
- ACTC1 (132518853): actin, alpha cardiac muscle [K12314]
- SGCD (132517254): delta-sarcoglycan [K12563]
- SGCG (132508932): gamma-sarcoglycan [K12564]
- SGCA (132511134): alpha-sarcoglycan [K12565]
- SGCB (132519854): beta-sarcoglycan [K12566]
- TTN (132522263): titin [K12567; EC 2.7.11.1]
- MYBPC3 (132525170): myosin-binding protein C, cardiac-type [K12568]
- 132512887: emerin [K12569]
- EMD (132512908): emerin [K12569]
- LMNA (132512551): lamin A/C [K12641]
- MYL3 (132527075): myosin light chain 3 [K12749]
- CAV3 (132527834): caveolin 3 [K12959]
- NOS1 (132532121): nitric-oxide synthase, brain [K13240; EC 1.14.13.39]
- TGFB1 (132510414): transforming growth factor beta-1 [K13375]
- TGFB2 (132507605): transforming growth factor beta-2 [K13376]
- TGFB3 (132510481): transforming growth factor beta-3 [K13377]
- EDN1 (132527707): endothelin-1 [K16366]
- SSPN (132529764): sarcospan [K22194]
- SNTA1 (132506018): alpha-syntrophin [K24063]
- SNTB1 (132507919): beta-syntrophin [K24064]
- SNTB2 (132510423): beta-syntrophin [K24064]
- DTNA (132504451): dystrobrevin alpha [K26998]
- SGCE (132524251): epsilon-sarcoglycan [K27061]
- SGCZ (132512624): zeta-sarcoglycan [K27062]
